Organism: Croceicoccus marinus. Proteins placed by automatic annotation (unreviewed entries).

Sub-pathway: L-homocysteine from S-adenosyl-L-homocysteine
Step 1 of 1: adenosylhomocysteinase (EC 3.13.2.1). Genes: ahcY (A9D14_03100, A0A1Z1F980)
  S-adenosyl-L-homocysteine + H2O = L-homocysteine + adenosine [RHEA:21708]

Pathway: L-homocysteine biosynthesis (amino-acid biosynthesis) in Croceicoccus marinus.
